L-lysine biosynthesis VI

Organism: Thellungiella parvula
Source: TparvulaCyc enzyme list, placed on PMN pathways by enzyme name (computationally predicted pathway/genome database)

Identifier: PWY-5097
Pathway class: L-lysine Biosynthesis
Part of: superpathway of L-lysine, L-threonine and L-methionine biosynthesis II
Evidence in the reference record: computational

Summary (from the reference record of this pathway):
Lysine biosynthesis in plants was thought to be identical to the prokaryotic DAP (diaminopimelate) pathway that uses N-succinylated intermediates [PMID 15652176] (See L-lysine biosynthesis I in MetaCyc). However the Arabidopsis genome does not contain a tetrahydrodipicolinate succinylase homolog catalyzing reaction EC 2.3.1.117. Further more, the Arabidopsis homologs of N-succinyldiaminopimelate-aminotransferase and N-succinyl-L-diaminopimelate desuccinylase, catalyzing the consequent steps 2.6.1.17 and 3.5.1.18, respectively, are not likely to function in lysine biosynthesis[PMID 15652176]. It suggested that plants may synthesize lysine via an enzyme that by pass the three reactions by directly converting tetrahydrodipicolinate to L,L-diaminopimelate. An recent article by Hudson and colleagues [PMID 16361515] indeed demonstrated that Arabidopsis has an functional L,L-diaminopimelate aminotransferase that fulfills the catalytic activity. In addition, this enzymatic activity was detected in several other plant species including soybean, spinach, and moss (P. patens) [PMID 16361515]. The Arabidopsis enzyme catalyzes a reversible reaction. Although the forward reaction towards lysine biosynthesis is unfavorable, the enzyme was shown to be involved in lysine biosynthesis under physiological conditions by functional complementation of the E.coli lysine biosynthesis double mutant of dapD and dapE. The first committed enzyme of lysine biosynthesis, dihydrodipicolinate synthase, is feedback regulated by lysine[PMID 8000011]. Its catalyzed reaction is the rate-limiting step for lysine biosynthesis. L,L-diaminopimelate aminotransferase may impose another regulation point of lysine biosynthesis. Using maize cultured embryo cells, it was shown that the overall rate of lysine synthesis is in the same range of the forward reaction catalyzed by L,L-diaminopimelate aminotransferase [PMID 16361515]. Lysine biosynthesis occurs within chloroplasts. No evidence exists for extra plastidic location of the pathway [PMID 15652176]. General Background Several pathways have been recognized in bacteria, most algae, fungi and higher plants for the biosynthesis of lysine. They are divided into two groups - the diaminopimelate (DAP) pathways, and the L-2-aminoadipate (AAA) pathways. In the pathways that belong to the DAP group, lysine is produced from aspartate (along with methionine, threonine and isoleucine). All of these pathways share the upper segments, which include the four steps required for conversion of L-aspartate to (S)-2,3,4,5-tetrahydrodipicolinate. They also share the last step, which is the conversion of the intermediate meso-diaminopimelate (D,L-DAP, or meso-DAP) to lysine. However, these pathways differ in the routes leading from (S)-2,3,4,5-tetrahydrodipicolinate to meso-diaminopimelate. The four variations include: (I) the succinylase variant (see L-lysine biosynthesis I), which involves succinylated intermediates. In this route (S)-2,3,4,5-tetrahydrodipicolinate is coverted to meso-diaminopimelate in four enzymatic steps. (II) the acetylase variant (see L-lysine biosynthesis II), which involves acetylated intermediates. This route also involves four enzymatic steps for the conversion of (S)-2,3,4,5-tetrahydrodipicolinate to meso-diaminopimelate. (III) the dehydrogenase variant (see L-lysine biosynthesis III), in which (S)-2,3,4,5-tetrahydrodipicolinate is converted to meso-diaminopimelate in a single enzymatic step. (IV) the diaminopimelate-aminotransferase variant (see L-lysine biosynthesis VI), in which (S)-2,3,4,5-tetrahydrodipicolinate is converted to meso-diaminopimelate in two steps. (VI) the L,L-diaminopimelate aminotransferase variant (this pathway), in which (S)-2,3,4,5-tetrahydrodipicolinate is converted to L,L-diaminopimelate in a single step. In addition to lysine, the pathways in this group also produce meso-DAP, which is an important metabolite on its own (for example, as a constituent of bacterial cell wall peptidoglycan). The two other pathways belong to the L-2-aminoadipate group. They are found in organisms that have no requirement for meso-DAP, as it is not a component of their cell walls. These pathways also share the first segments, leading to the synthesis of the intermediate α-aminoadipate. However, in yeast and fungi, as well as Euglena, the pathway continues with the key enzyme α-aminoadipate reductase, leading to the intermediate saccharopine (see L-lysine biosynthesis IV), while in prokaryotes the pathway continues in a path similar to bacterial arginine biosynthesis (see L-lysine biosynthesis V). Most of the bacteria which have been investigated in detail appear to utilize only one of these pathways [PMID 1906065]. A few exceptions include Paenibacillus macerans, in which variants (II) and (III) seem to coexist, and Corynebacterium glutamicum, in which variant (I) and (III) coexist [PMID 1906065]. Lysine is one of the 10 essential amino acids that mammals are unable to synthesize, and must therefore acquire in their diets.

Reactions in order:
1. L-aspartate + ATP => L-aspartyl-4-phosphate + ADP (EC 2.7.2.4; ASPARTATEKIN-RXN)
   enzyme: aspartate kinase, encoded by TP6G29940, TP6G30710, TP7G18310, TP1G27040, TP3G00100
2. L-aspartyl-4-phosphate + NADPH + H+ <=> L-aspartate 4-semialdehyde + phosphate + NADP+ (EC 1.2.1.11; ASPARTATE-SEMIALDEHYDE-DEHYDROGENASE-RXN)
   enzyme: aspartate-semialdehyde dehydrogenase, encoded by TP1G13250
3. pyruvate + L-aspartate 4-semialdehyde => (2S,4S)-4-hydroxy-2,3,4,5-tetrahydrodipicolinate + H2O + H+ (EC 4.3.3.7; DIHYDRODIPICSYN-RXN)
   enzyme: 4-hydroxy-tetrahydrodipicolinate synthase, encoded by TP4G27470, TP5G02370
4. (2S,4S)-4-hydroxy-2,3,4,5-tetrahydrodipicolinate + NAD(P)H + H+ => (S)-2,3,4,5-tetrahydrodipicolinate + NAD(P)+ + H2O (EC 1.17.1.8; RXN-14014)
   enzyme: 4-hydroxy-tetrahydrodipicolinate reductase, encoded by TP4G26120, TP_UN0060_004, TP6G14350
5. (S)-2,3,4,5-tetrahydrodipicolinate + L-glutamate + H2O + H+ <=> L,L-diaminopimelate + 2-oxoglutarate (EC 2.6.1.83; RXN-7737)
   enzyme: L,L-diaminopimelate aminotransferase, encoded by TP3G27140, TP7G31410
6. L,L-diaminopimelate => meso-diaminopimelate (EC 5.1.1.7; DIAMINOPIMEPIM-RXN)
   enzyme: diaminopimelate epimerase, encoded by TP4G19750, TP5G08760
7. meso-diaminopimelate + H+ => L-lysine + CO2 (EC 4.1.1.20; DIAMINOPIMDECARB-RXN)
   enzyme: diaminopimelate decarboxylase, encoded by TP6G31720

Genes (16): TP6G29940, TP6G30710, TP7G18310, TP1G27040, TP3G00100, TP1G13250, TP4G27470, TP5G02370, TP4G26120, TP_UN0060_004, TP6G14350, TP3G27140, TP7G31410, TP4G19750, TP5G08760, TP6G31720
